Pyridoxal phosphate biosynthesis in Magnetospira QH-2

Genome GCF_000968135.1 (Alphaproteobacteria); 5 of 8 orthologous groups present.

- PdxB, 4-phosphoerythronate dehydrogenase (COG1052; EC 1.1.1.290): MGMAQ_RS11225 (WP_046021613.1, 322 aa), MGMAQ_RS12580 (WP_046021809.1, 315 aa), MGMAQ_RS15225 (WP_052716438.1, 139 aa), MGMAQ_RS18845 (WP_046022767.1, 328 aa)
  4-phospho-D-erythronate + NAD(+) = (R)-3-hydroxy-2-oxo-4-phosphooxybutanoate + NADH + H(+)
- dxs, Deoxyxylulose-5-phosphate synthase (COG1154; EC 2.2.1.7): MGMAQ_RS10860 (WP_046021561.1, 644 aa)
  D-glyceraldehyde 3-phosphate + pyruvate + H(+) = 1-deoxy-D-xylulose 5-phosphate + CO2
- pdxA, 4-hydroxy-L-threonine phosphate dehydrogenase PdxA (COG1995; EC 1.1.1.262): MGMAQ_RS12275 (WP_256379957.1, 336 aa)
  4-(phosphooxy)-L-threonine + NAD(+) = 3-amino-2-oxopropyl phosphate + CO2 + NADH
- pdxJ, Pyridoxine 5'-phosphate synthase PdxJ (COG0854; EC 2.6.99.2): MGMAQ_RS07945 (WP_046021117.1, 246 aa)
  3-amino-2-oxopropyl phosphate + 1-deoxy-D-xylulose 5-phosphate = pyridoxine 5'-phosphate + phosphate + 2 H2O + H(+)
- pdxH, Pyridoxine/pyridoxamine 5'-phosphate oxidase (COG0259; EC 1.4.3.5): MGMAQ_RS10090 (WP_046021446.1, 197 aa)
  (1) pyridoxamine 5'-phosphate + O2 + H2O = pyridoxal 5'-phosphate + H2O2 + NH4(+). (2) pyridoxine 5'-phosphate + O2 = pyridoxal 5'-phosphate + H2O2
Not found in this genome: pdxK (COG2240), SNZ1 (COG0214), SNZ2 (COG0311)
